Organism: Linum usitatissimum
Source: PlantRegMap
Method: promoter scan with the factor's binding motif, no further support

Genes with the motif in their promoter (647):
Lus10027428.g, Lus10019769.g, Lus10020501.g, Lus10024828.g, Lus10025888.g, Lus10033337.g, Lus10010807.g, Lus10038358.g, Lus10027875.g, Lus10007318.g, Lus10015132.g, Lus10040590.g, Lus10039378.g, Lus10008493.g, Lus10029398.g, Lus10014827.g, Lus10010483.g, Lus10035474.g, Lus10022829.g, Lus10023423.g, Lus10034384.g, Lus10001075.g, Lus10041754.g, Lus10037339.g, Lus10030465.g,
Lus10022043.g, Lus10039972.g, Lus10001949.g, Lus10028919.g, Lus10036055.g, Lus10016159.g, Lus10018675.g, Lus10000974.g, Lus10041396.g, Lus10010546.g, Lus10042866.g, Lus10011213.g, Lus10017947.g, Lus10025103.g, Lus10005019.g, Lus10015054.g, Lus10025562.g, Lus10019794.g, Lus10037765.g, Lus10017007.g, Lus10017589.g, Lus10013855.g, Lus10031730.g, Lus10040514.g, Lus10041973.g,
Lus10037578.g, Lus10039281.g, Lus10037516.g, Lus10005942.g, Lus10008613.g, Lus10011898.g, Lus10040973.g, Lus10016796.g, Lus10021292.g, Lus10010400.g, Lus10006187.g, Lus10026853.g, Lus10010562.g, Lus10041561.g, Lus10043040.g, Lus10021899.g, Lus10003138.g, Lus10014691.g, Lus10005355.g, Lus10025783.g, Lus10006838.g, Lus10014019.g, Lus10016599.g, Lus10007535.g, Lus10003855.g,
Lus10017098.g, Lus10043361.g, Lus10039489.g, Lus10027640.g, Lus10026822.g, Lus10031079.g, Lus10019916.g, Lus10012820.g, Lus10011907.g, Lus10007493.g, Lus10002803.g, Lus10001605.g, Lus10041527.g, Lus10007747.g, Lus10004878.g, Lus10008820.g, Lus10028535.g, Lus10005956.g, Lus10012458.g, Lus10008922.g, Lus10036717.g, Lus10029213.g, Lus10042464.g, Lus10026816.g, Lus10035764.g,
Lus10003171.g, Lus10036537.g, Lus10023708.g, Lus10030858.g, Lus10042158.g, Lus10012352.g, Lus10040999.g, Lus10003395.g, Lus10003520.g, Lus10038976.g, Lus10011268.g, Lus10023121.g, Lus10038885.g, Lus10032555.g, Lus10007362.g, Lus10042553.g, Lus10014477.g, Lus10040540.g, Lus10024974.g, Lus10041018.g, Lus10002397.g, Lus10010854.g, Lus10012430.g, Lus10008169.g, Lus10001606.g,
Lus10017365.g, Lus10028810.g, Lus10036418.g, Lus10020037.g, Lus10042881.g, Lus10042299.g, Lus10020922.g, Lus10009988.g, Lus10011330.g, Lus10037399.g, Lus10023713.g, Lus10001772.g, Lus10009331.g, Lus10031334.g, Lus10019633.g, Lus10027462.g, Lus10021149.g, Lus10020976.g, Lus10014262.g, Lus10038968.g, Lus10004978.g, Lus10027552.g, Lus10005622.g, Lus10041329.g, Lus10037664.g,
Lus10006383.g, Lus10005556.g, Lus10024921.g, Lus10010897.g, Lus10013743.g, Lus10020412.g, Lus10032564.g, Lus10007828.g, Lus10027269.g, Lus10037352.g, Lus10040458.g, Lus10013275.g, Lus10042498.g, Lus10021160.g, Lus10013282.g, Lus10002573.g, Lus10023573.g, Lus10035096.g, Lus10007409.g, Lus10004039.g, Lus10012932.g, Lus10021150.g, Lus10037605.g, Lus10027303.g, Lus10003901.g,
Lus10017553.g, Lus10004109.g, Lus10034504.g, Lus10006143.g, Lus10034062.g, Lus10026729.g, Lus10021066.g, Lus10030282.g, Lus10005569.g, Lus10019428.g, Lus10003392.g, Lus10041868.g, Lus10032499.g, Lus10032328.g, Lus10037521.g, Lus10010375.g, Lus10001903.g, Lus10029024.g, Lus10012867.g, Lus10022560.g, Lus10001356.g, Lus10010614.g, Lus10007579.g, Lus10041312.g, Lus10016943.g,
Lus10013985.g, Lus10032703.g, Lus10015479.g, Lus10026440.g, Lus10026924.g, Lus10037667.g, Lus10023795.g, Lus10042295.g, Lus10029455.g, Lus10034592.g, Lus10016216.g, Lus10008170.g, Lus10007613.g, Lus10040951.g, Lus10019497.g, Lus10017873.g, Lus10023424.g, Lus10005447.g, Lus10023533.g, Lus10014456.g, Lus10002390.g, Lus10038216.g, Lus10015265.g, Lus10029941.g, Lus10000360.g,
Lus10038845.g, Lus10001907.g, Lus10024453.g, Lus10018069.g, Lus10031434.g, Lus10036843.g, Lus10042523.g, Lus10018400.g, Lus10010725.g, Lus10027361.g, Lus10017701.g, Lus10031184.g, Lus10015663.g, Lus10009039.g, Lus10008923.g, Lus10025569.g, Lus10031728.g, Lus10039469.g, Lus10029327.g, Lus10015126.g, Lus10001357.g, Lus10000806.g, Lus10026453.g, Lus10020815.g, Lus10035924.g,
Lus10024680.g, Lus10012813.g, Lus10003391.g, Lus10019038.g, Lus10006763.g, Lus10020870.g, Lus10024597.g, Lus10023941.g, Lus10027236.g, Lus10001112.g, Lus10040266.g, Lus10001700.g, Lus10028649.g, Lus10030115.g, Lus10007665.g, Lus10004953.g, Lus10038583.g, Lus10025112.g, Lus10008819.g, Lus10030464.g, Lus10033646.g, Lus10012329.g, Lus10018467.g, Lus10001583.g, Lus10012648.g,
Lus10033481.g, Lus10000706.g, Lus10006243.g, Lus10023090.g, Lus10009593.g, Lus10021244.g, Lus10030548.g, Lus10002947.g, Lus10009677.g, Lus10002316.g, Lus10008652.g, Lus10025005.g, Lus10009931.g, Lus10002408.g, Lus10016477.g, Lus10015402.g, Lus10005043.g, Lus10017390.g, Lus10024865.g, Lus10018449.g, Lus10032661.g, Lus10027587.g, Lus10040678.g, Lus10037519.g, Lus10030569.g,
Lus10002561.g, Lus10030379.g, Lus10031444.g, Lus10034033.g, Lus10036219.g, Lus10023381.g, Lus10030286.g, Lus10014698.g, Lus10033824.g, Lus10013607.g, Lus10042518.g, Lus10008665.g, Lus10005443.g, Lus10029590.g, Lus10037788.g, Lus10014785.g, Lus10031700.g, Lus10020992.g, Lus10012597.g, Lus10026420.g, Lus10028742.g, Lus10022839.g, Lus10004239.g, Lus10022492.g, Lus10001152.g,
Lus10040513.g, Lus10012819.g, Lus10015006.g, Lus10023164.g, Lus10032821.g, Lus10020024.g, Lus10027679.g, Lus10035463.g, Lus10029023.g, Lus10029954.g, Lus10000439.g, Lus10025265.g, Lus10037720.g, Lus10003288.g, Lus10027517.g, Lus10008005.g, Lus10028296.g, Lus10039346.g, Lus10041056.g, Lus10030631.g, Lus10015002.g, Lus10026743.g, Lus10010134.g, Lus10040395.g, Lus10027905.g,
Lus10042588.g, Lus10039061.g, Lus10002338.g, Lus10018743.g, Lus10028653.g, Lus10008738.g, Lus10032305.g, Lus10019739.g, Lus10007540.g, Lus10036218.g, Lus10032678.g, Lus10003811.g, Lus10010987.g, Lus10039087.g, Lus10003711.g, Lus10019206.g, Lus10007159.g, Lus10029116.g, Lus10001682.g, Lus10019144.g, Lus10037820.g, Lus10029394.g, Lus10026656.g, Lus10006828.g, Lus10017702.g,
Lus10039302.g, Lus10012410.g, Lus10005953.g, Lus10014907.g, Lus10026849.g, Lus10037166.g, Lus10013760.g, Lus10022525.g, Lus10026720.g, Lus10032233.g, Lus10039297.g, Lus10022235.g, Lus10021099.g, Lus10023223.g, Lus10012649.g, Lus10003402.g, Lus10013759.g, Lus10024572.g, Lus10000148.g, Lus10021876.g, Lus10001811.g, Lus10013775.g, Lus10002158.g, Lus10018565.g, Lus10029899.g,
Lus10010029.g, Lus10032460.g, Lus10026421.g, Lus10026173.g, Lus10027924.g, Lus10034415.g, Lus10012196.g, Lus10038790.g, Lus10039086.g, Lus10003845.g, Lus10013113.g, Lus10040254.g, Lus10036797.g, Lus10019697.g, Lus10030979.g, Lus10004765.g, Lus10023597.g, Lus10019241.g, Lus10021821.g, Lus10004948.g, Lus10017228.g, Lus10029458.g, Lus10020176.g, Lus10035360.g, Lus10042222.g,
Lus10032234.g, Lus10004700.g, Lus10021349.g, Lus10023620.g, Lus10030607.g, Lus10032005.g, Lus10012457.g, Lus10041961.g, Lus10036532.g, Lus10027373.g, Lus10027987.g, Lus10022965.g, Lus10013981.g, Lus10001595.g, Lus10035214.g, Lus10040356.g, Lus10036364.g, Lus10035880.g, Lus10002733.g, Lus10015669.g, Lus10031154.g, Lus10003373.g, Lus10037764.g, Lus10016196.g, Lus10038785.g,
Lus10014964.g, Lus10002210.g, Lus10039160.g, Lus10024716.g, Lus10012167.g, Lus10043290.g, Lus10035374.g, Lus10028113.g, Lus10037787.g, Lus10010860.g, Lus10022101.g, Lus10012866.g, Lus10023292.g, Lus10023589.g, Lus10002211.g, Lus10028820.g, Lus10015650.g, Lus10034979.g, Lus10007246.g, Lus10026362.g, Lus10019780.g, Lus10036761.g, Lus10003519.g, Lus10006399.g, Lus10004080.g,
Lus10030070.g, Lus10027735.g, Lus10024752.g, Lus10015027.g, Lus10001157.g, Lus10043345.g, Lus10013982.g, Lus10030768.g, Lus10029115.g, Lus10034602.g, Lus10027983.g, Lus10035762.g, Lus10023665.g, Lus10013313.g, Lus10019970.g, Lus10029019.g, Lus10000808.g, Lus10023860.g, Lus10029934.g, Lus10004058.g, Lus10006612.g, Lus10030881.g, Lus10031081.g, Lus10017729.g, Lus10034659.g,
Lus10025487.g, Lus10027099.g, Lus10000350.g, Lus10015827.g, Lus10008174.g, Lus10012715.g, Lus10021405.g, Lus10029171.g, Lus10027536.g, Lus10033329.g, Lus10024641.g, Lus10024590.g, Lus10041971.g, Lus10028205.g, Lus10000492.g, Lus10023310.g, Lus10037514.g, Lus10033028.g, Lus10019024.g, Lus10010133.g, Lus10006805.g, Lus10039134.g, Lus10014734.g, Lus10042996.g, Lus10034056.g,
Lus10017173.g, Lus10019014.g, Lus10039008.g, Lus10014258.g, Lus10005370.g, Lus10037782.g, Lus10006374.g, Lus10024383.g, Lus10019613.g, Lus10003984.g, Lus10020502.g, Lus10006400.g, Lus10040823.g, Lus10039733.g, Lus10013554.g, Lus10017240.g, Lus10000561.g, Lus10034575.g, Lus10043180.g, Lus10035092.g, Lus10026850.g, Lus10021312.g, Lus10018849.g, Lus10011028.g, Lus10004583.g,
Lus10006240.g, Lus10043011.g, Lus10028013.g, Lus10030847.g, Lus10037107.g, Lus10022419.g, Lus10020540.g, Lus10013119.g, Lus10006320.g, Lus10034883.g, Lus10019866.g, Lus10024119.g, Lus10014622.g, Lus10026229.g, Lus10031346.g, Lus10001402.g, Lus10021101.g, Lus10015403.g, Lus10006755.g, Lus10040528.g, Lus10039448.g, Lus10016645.g, Lus10023618.g, Lus10031762.g, Lus10034295.g,
Lus10001515.g, Lus10021331.g, Lus10003410.g, Lus10032379.g, Lus10013797.g, Lus10028295.g, Lus10034696.g, Lus10009099.g, Lus10003969.g, Lus10028970.g, Lus10040469.g, Lus10033951.g, Lus10008094.g, Lus10009082.g, Lus10016891.g, Lus10004195.g, Lus10009389.g, Lus10024950.g, Lus10034414.g, Lus10038515.g, Lus10006151.g, Lus10018255.g, Lus10041476.g, Lus10021838.g, Lus10021249.g,
Lus10015204.g, Lus10021759.g, Lus10020817.g, Lus10009133.g, Lus10005219.g, Lus10010915.g, Lus10000913.g, Lus10012394.g, Lus10017071.g, Lus10021851.g, Lus10041391.g, Lus10031121.g, Lus10029397.g, Lus10025249.g, Lus10034902.g, Lus10038500.g, Lus10023274.g, Lus10027522.g, Lus10011440.g, Lus10011770.g, Lus10017211.g, Lus10021143.g, Lus10003372.g, Lus10026262.g, Lus10027814.g,
Lus10018102.g, Lus10040358.g, Lus10001950.g, Lus10017070.g, Lus10032227.g, Lus10028106.g, Lus10029269.g, Lus10002870.g, Lus10042175.g, Lus10014085.g, Lus10004028.g, Lus10039285.g, Lus10042730.g, Lus10042149.g, Lus10009041.g, Lus10035624.g, Lus10026981.g, Lus10018854.g, Lus10002946.g, Lus10007918.g, Lus10006385.g, Lus10020921.g

Regulon: Lus10008007.g targets
